MapMan bin: RNA processing > pre-mRNA splicing > U1/U2/U4/U5-associated Sm accessory ribonucleoprotein complex > component Sm-E
Species: Solanum tuberosum
Database: MapMan bin assignment (PLAZA 5.0)
Identifier: 16.2.2.5
Parent bin: RNA processing > pre-mRNA splicing > U1/U2/U4/U5-associated Sm accessory ribonucleoprotein complex

Genes assigned to this bin (3):
- PGSC0003DMG400010156
- LOC102596544 (small nuclear ribonucleoprotein E-like)
- LOC102606204 (small nuclear ribonucleoprotein E-like)
